# Phytohormone action > ethylene > perception and signal transduction > EIN3-substrate-adaptor of SCF ubiquitin protein ligase complex (EBF)

Organism: Lotus japonicus
Source: MapMan bin assignment (PLAZA 5.0)

Genes assigned to this bin (3):
- Lj1g0020083
- Lj4g0020127
- Lj5g0018813

Identifier: 11.5.2.9
Parent bin: Phytohormone action > ethylene > perception and signal transduction
